L-phenylalanine degradation in Actinomadura syzygii

Class: Amino-acid degradation. Proteins placed by automatic annotation (unreviewed entries).

Other members. Genes: fahA (FXF65_40925, A0A5D0TP38), fahA (FXF65_14760, A0A5D0UC50)
